Isopentenyl diphosphate biosynthesis via mevalonate pathway in Secundilactobacillus silagei JCM 19001

Class: Isoprenoid biosynthesis. Proteins placed by automatic annotation (unreviewed entries).

Other members. Genes: pmk (IWT126_02107, A0A1Z5IJU6), mvk (IWT126_02105, A0A1Z5IKT2)
